Organism: Eucalyptus grandis
Source: MapMan bin assignment (PLAZA 5.0)

Genes assigned to this bin (2):
- LOC104433556 (protein ALTERED XYLOGLUCAN 4)
- LOC104433558 (protein ALTERED XYLOGLUCAN 4)

MapMan bin: Cell wall organisation > hemicellulose > xyloglucan > modification and degradation > xyloglucan O-acetyltransferase (AXY4)
Identifier: 21.2.1.2.2
Parent bin: Cell wall organisation > hemicellulose > xyloglucan > modification and degradation
